Ethanolamine degradation in Pseudochelatococcus contaminans

Class: Amine and polyamine degradation. Proteins placed by automatic annotation (unreviewed entries).

Member: ethanolamine ammonia-lyase (EC 4.3.1.7). Genes: eutC (FHS81_003816, A0A7W5Z7Q2)
  ethanolamine = acetaldehyde + NH4(+) [RHEA:15313]
